MapMan bin: Protein modification > phosphorylation > protein kinase (Aurora)
Species: Durio zibethinus
Database: MapMan bin assignment (PLAZA 5.0)
Identifier: 18.4.7
Parent bin: Protein modification > phosphorylation

Genes assigned to this bin (3):
- Duzib138G0410
- Duzib150G0118
- Duzib168G2145
